# Photosynthesis > photophosphorylation > cytochrome b6/f complex > assembly > CCB cytochrome b6 maturation system (system IV)

Organism: Vanilla planifolia
Source: MapMan bin assignment (PLAZA 5.0)

Photosynthesis > photophosphorylation > cytochrome b6/f complex > assembly > CCB cytochrome b6 maturation system (system IV) > assembly factor (CCB1) (1):
- HPP92_009800

Photosynthesis > photophosphorylation > cytochrome b6/f complex > assembly > CCB cytochrome b6 maturation system (system IV) > assembly factor (CCB2) (2):
- HPP92_001363
- HPP92_001354

Photosynthesis > photophosphorylation > cytochrome b6/f complex > assembly > CCB cytochrome b6 maturation system (system IV) > assembly factor (CCB3) (2):
HPP92_002496, HPP92_002538

Photosynthesis > photophosphorylation > cytochrome b6/f complex > assembly > CCB cytochrome b6 maturation system (system IV) > assembly factor (CCB4) (1):
- HPP92_026426

Identifier: 1.1.2.9.1
Parent bin: Photosynthesis > photophosphorylation > cytochrome b6/f complex > assembly
Child terms with annotated genes: Photosynthesis > photophosphorylation > cytochrome b6/f complex > assembly > CCB cytochrome b6 maturation system (system IV) > assembly factor (CCB1) (1); Photosynthesis > photophosphorylation > cytochrome b6/f complex > assembly > CCB cytochrome b6 maturation system (system IV) > assembly factor (CCB2) (2); Photosynthesis > photophosphorylation > cytochrome b6/f complex > assembly > CCB cytochrome b6 maturation system (system IV) > assembly factor (CCB3) (2); Photosynthesis > photophosphorylation > cytochrome b6/f complex > assembly > CCB cytochrome b6 maturation system (system IV) > assembly factor (CCB4) (1)
